RNA polymerase in Mariniplasma anaerobium Mahy22

Genome GCF_016865445.1 (Mycoplasmota); 7 of 16 orthologous groups present.

- RpoA, DNA-directed RNA polymerase, alpha subunit/40 kD subunit (COG0202): MPAN_RS01325 (WP_176239727.1, 329 aa)
- RpoB, DNA-directed RNA polymerase, beta subunit/140 kD subunit (COG0085): MPAN_RS01590 (WP_176239676.1, 1308 aa)
- RpoC, DNA-directed RNA polymerase, beta' subunit/160 kD subunit (COG0086): MPAN_RS01595 (WP_231756820.1, 1236 aa)
- RpoD, DNA-directed RNA polymerase, sigma subunit (sigma70/sigma32) (COG0568): MPAN_RS02260 (WP_231756822.1, 397 aa)
- RpoE, DNA-directed RNA polymerase specialized sigma subunit, sigma24 family (COG1595): MPAN_RS01535 (WP_176239686.1, 171 aa), MPAN_RS06670 (WP_176238765.1, 174 aa)
- RpoE, DNA-directed RNA polymerase, delta subunit (COG3343): MPAN_RS08830 (WP_176239493.1, 185 aa)
- RpoZ, DNA-directed RNA polymerase, subunit K/omega (COG1758): MPAN_RS06335 (WP_231756752.1, 71 aa)
Not found in this genome: RpoEps (COG5503), RpoF (COG1460), RpoN (COG1508), FliA (COG1191), RPB5 (COG2012), RPB7 (COG1095), RPB9 (COG1594), RPB11 (COG1761), RPC10 (COG1996)
